Organism: Boechera stricta
Source: PlantRegMap
Method: promoter scan with the factor's binding motif, no further support

Genes with the motif in their promoter (715):
Bostr.25219s0438, Bostr.5022s0164, Bostr.7867s0230, Bostr.6758s0017, Bostr.20129s0294, Bostr.7867s1206, Bostr.19427s0047, Bostr.19424s0115, Bostr.0568s0480, Bostr.26326s0173, Bostr.20055s0065, Bostr.10273s0162, Bostr.27991s0152, Bostr.19424s0747, Bostr.25219s0245, Bostr.10689s0139, Bostr.2618s0056, Bostr.25849s0019, Bostr.11568s0028, Bostr.13129s0258, Bostr.7128s0176, Bostr.3877s0028, Bostr.3359s0012, Bostr.27895s0027, Bostr.25463s0401,
Bostr.2618s0018, Bostr.13671s0213, Bostr.7867s1117, Bostr.0697s0050, Bostr.2983s0028, Bostr.23794s0332, Bostr.18351s0202, Bostr.15774s0253, Bostr.6251s0040, Bostr.26675s0073, Bostr.13671s0353, Bostr.26675s0151, Bostr.26833s0536, Bostr.19424s1161, Bostr.26959s0432, Bostr.15654s0098, Bostr.23794s0460, Bostr.3148s0263, Bostr.16335s0057, Bostr.26833s0234, Bostr.0697s0045, Bostr.23794s0135, Bostr.22157s0038, Bostr.7867s0104, Bostr.7867s1283,
Bostr.7867s0935, Bostr.11568s0053, Bostr.25463s0180, Bostr.26527s0275, Bostr.15697s0323, Bostr.23794s0519, Bostr.10064s0011, Bostr.5022s0147, Bostr.25993s0335, Bostr.7867s1395, Bostr.0124s0179, Bostr.0556s0414, Bostr.13158s0113, Bostr.7867s1111, Bostr.2983s0055, Bostr.13671s0190, Bostr.3288s0109, Bostr.20129s0466, Bostr.25542s0092, Bostr.13671s0024, Bostr.15774s0025, Bostr.7867s1127, Bostr.0568s0192, Bostr.7903s0066, Bostr.3359s0026,
Bostr.26959s0072, Bostr.29223s0052, Bostr.24513s0217, Bostr.26959s0131, Bostr.15697s0016, Bostr.25219s0501, Bostr.12659s0262, Bostr.25463s0142, Bostr.19424s0339, Bostr.29044s0085, Bostr.20505s0004, Bostr.18473s0126, Bostr.13404s0079, Bostr.20129s0160, Bostr.0556s0474, Bostr.15697s0399, Bostr.19424s0426, Bostr.22252s0116, Bostr.20055s0040, Bostr.7867s1057, Bostr.13158s0008, Bostr.2902s0324, Bostr.10040s0069, Bostr.13404s0032, Bostr.26833s0825,
Bostr.1460s0112, Bostr.20903s0057, Bostr.22252s0114, Bostr.20129s0130, Bostr.5325s0123, Bostr.6864s0061, Bostr.20129s0448, Bostr.29223s0086, Bostr.19424s0398, Bostr.19424s0806, Bostr.22252s0189, Bostr.13175s0050, Bostr.10199s0159, Bostr.19424s0950, Bostr.23794s0496, Bostr.11793s0045, Bostr.20129s0089, Bostr.26833s0824, Bostr.9741s0010, Bostr.1460s0167, Bostr.15774s0352, Bostr.0568s0535, Bostr.0697s0121, Bostr.4824s0055, Bostr.13671s0204,
Bostr.20505s0096, Bostr.28243s0070, Bostr.19046s0020, Bostr.12302s0116, Bostr.13208s0051, Bostr.3053s0011, Bostr.29223s0032, Bostr.24513s0176, Bostr.5022s0100, Bostr.5325s0016, Bostr.9638s0068, Bostr.25463s0233, Bostr.6864s0018, Bostr.12659s0169, Bostr.12722s0008, Bostr.0124s0190, Bostr.6864s0238, Bostr.26675s0074, Bostr.10058s0009, Bostr.13671s0392, Bostr.15774s0321, Bostr.19424s0691, Bostr.14419s0018, Bostr.26675s0238, Bostr.26833s0280,
Bostr.15774s0143, Bostr.10689s0040, Bostr.9544s0002, Bostr.2570s0283, Bostr.25463s0259, Bostr.7305s0038, Bostr.18351s0275, Bostr.25219s0041, Bostr.15697s0317, Bostr.0568s0558, Bostr.5224s0011, Bostr.5224s0025, Bostr.0556s0415, Bostr.7867s0765, Bostr.18473s0308, Bostr.7128s0395, Bostr.29246s0025, Bostr.7200s0053, Bostr.7200s0090, Bostr.6864s0089, Bostr.26527s0008, Bostr.0124s0029, Bostr.7128s0489, Bostr.10040s0134, Bostr.4824s0054,
Bostr.13158s0053, Bostr.29827s0166, Bostr.2570s0257, Bostr.12659s0356, Bostr.29223s0081, Bostr.26833s0013, Bostr.19424s0140, Bostr.26527s0200, Bostr.15697s0042, Bostr.5022s0017, Bostr.26959s0119, Bostr.23794s0106, Bostr.13671s0137, Bostr.19424s0086, Bostr.25542s0007, Bostr.7128s0180, Bostr.25219s0247, Bostr.0556s0042, Bostr.19424s0576, Bostr.0568s0172, Bostr.2128s0056, Bostr.2570s0191, Bostr.8819s0082, Bostr.2199s0005, Bostr.28243s0064,
Bostr.26675s0322, Bostr.7128s0539, Bostr.19424s1034, Bostr.3288s0041, Bostr.7128s0401, Bostr.28625s0262, Bostr.29827s0115, Bostr.1040s0007, Bostr.20903s0091, Bostr.2570s0051, Bostr.23794s0872, Bostr.28625s0113, Bostr.26833s0189, Bostr.26527s0080, Bostr.24513s0112, Bostr.10689s0027, Bostr.25993s0171, Bostr.15697s0048, Bostr.30275s0116, Bostr.2983s0066, Bostr.20129s0054, Bostr.7867s1486, Bostr.20129s0333, Bostr.19424s0423, Bostr.7867s1041,
Bostr.20903s0011, Bostr.20129s0471, Bostr.2570s0088, Bostr.0556s0007, Bostr.13129s0506, Bostr.1040s0041, Bostr.26675s0006, Bostr.22252s0369, Bostr.13208s0017, Bostr.10273s0477, Bostr.0556s0210, Bostr.0556s0394, Bostr.3148s0102, Bostr.19424s0424, Bostr.26959s0313, Bostr.0697s0130, Bostr.2392s0013, Bostr.3359s0136, Bostr.13083s0061, Bostr.25219s0227, Bostr.1460s0199, Bostr.26326s0126, Bostr.5022s0121, Bostr.30275s0051, Bostr.0568s0341,
Bostr.13671s0083, Bostr.15774s0264, Bostr.23794s0760, Bostr.25993s0291, Bostr.15654s0017, Bostr.0597s0029, Bostr.23794s0256, Bostr.13671s0110, Bostr.18473s0033, Bostr.15654s0040, Bostr.10058s0018, Bostr.6251s0145, Bostr.7867s0182, Bostr.8819s0079, Bostr.12302s0134, Bostr.19424s1132, Bostr.26959s0424, Bostr.7867s1005, Bostr.25993s0036, Bostr.7867s0296, Bostr.20903s0169, Bostr.13129s0507, Bostr.25219s0412, Bostr.29223s0097, Bostr.28625s0205,
Bostr.7867s0059, Bostr.13208s0026, Bostr.8819s0166, Bostr.2902s0168, Bostr.29246s0004, Bostr.7200s0003, Bostr.7867s0754, Bostr.0556s0473, Bostr.26959s0158, Bostr.2983s0124, Bostr.0124s0142, Bostr.0124s0070, Bostr.18473s0122, Bostr.19424s0879, Bostr.13671s0012, Bostr.15774s0203, Bostr.6864s0062, Bostr.13129s0424, Bostr.26833s0535, Bostr.7867s0771, Bostr.22252s0115, Bostr.29514s0049, Bostr.25219s0084, Bostr.1153s0001, Bostr.7903s0130,
Bostr.25219s0385, Bostr.5325s0058, Bostr.17775s0014, Bostr.15860s0004, Bostr.13175s0088, Bostr.12659s0290, Bostr.10040s0122, Bostr.22252s0282, Bostr.7867s0408, Bostr.25463s0271, Bostr.5022s0119, Bostr.7867s0069, Bostr.2618s0036, Bostr.10058s0039, Bostr.2128s0078, Bostr.15774s0290, Bostr.20129s0023, Bostr.8169s0041, Bostr.30275s0341, Bostr.7867s0613, Bostr.12659s0369, Bostr.26527s0105, Bostr.0556s0016, Bostr.23794s0527, Bostr.13175s0087,
Bostr.0597s0059, Bostr.12659s0288, Bostr.7867s0752, Bostr.12659s0033, Bostr.28794s0003, Bostr.3288s0088, Bostr.2021s0044, Bostr.0697s0024, Bostr.19046s0035, Bostr.15774s0172, Bostr.7128s0653, Bostr.28625s0244, Bostr.23794s0111, Bostr.26833s0899, Bostr.18473s0097, Bostr.29223s0090, Bostr.3148s0085, Bostr.18351s0403, Bostr.0568s0002, Bostr.19424s0839, Bostr.7867s0279, Bostr.13129s0356, Bostr.18473s0312, Bostr.25542s0053, Bostr.26527s0401,
Bostr.28574s0001, Bostr.20129s0347, Bostr.0697s0005, Bostr.3359s0147, Bostr.26959s0154, Bostr.7867s1353, Bostr.25463s0085, Bostr.15697s0178, Bostr.6251s0042, Bostr.1460s0209, Bostr.25375s0005, Bostr.11793s0109, Bostr.2902s0001, Bostr.24340s0003, Bostr.9600s0024, Bostr.26833s0765, Bostr.25993s0389, Bostr.7128s0086, Bostr.26527s0142, Bostr.23794s0333, Bostr.12722s0004, Bostr.25219s0053, Bostr.27991s0034, Bostr.29505s0019, Bostr.25463s0118,
Bostr.0568s0336, Bostr.30057s0107, Bostr.19424s0759, Bostr.0568s0159, Bostr.30057s0103, Bostr.2128s0035, Bostr.27991s0108, Bostr.21424s0001, Bostr.15697s0148, Bostr.2128s0091, Bostr.8705s0013, Bostr.19424s1025, Bostr.26675s0136, Bostr.18473s0365, Bostr.19424s0303, Bostr.26959s0180, Bostr.19424s0885, Bostr.13129s0355, Bostr.30275s0084, Bostr.12659s0103, Bostr.19424s0028, Bostr.12659s0178, Bostr.20129s0517, Bostr.26527s0098, Bostr.26833s0827,
Bostr.7903s0057, Bostr.10040s0147, Bostr.0556s0675, Bostr.26959s0113, Bostr.7867s0838, Bostr.26833s0355, Bostr.10040s0174, Bostr.25219s0335, Bostr.1040s0025, Bostr.19424s0102, Bostr.25542s0234, Bostr.7867s1234, Bostr.30275s0326, Bostr.26527s0117, Bostr.2570s0119, Bostr.23794s0314, Bostr.7305s0043, Bostr.13129s0006, Bostr.20129s0180, Bostr.25993s0338, Bostr.22157s0110, Bostr.6864s0265, Bostr.19424s0108, Bostr.5325s0020, Bostr.20129s0068,
Bostr.0556s0304, Bostr.25542s0146, Bostr.7128s0294, Bostr.15774s0254, Bostr.12659s0230, Bostr.0568s0385, Bostr.6251s0063, Bostr.25219s0411, Bostr.12659s0231, Bostr.10273s0146, Bostr.29223s0186, Bostr.20129s0024, Bostr.15374s0004, Bostr.7867s0619, Bostr.15774s0032, Bostr.7867s0572, Bostr.0124s0116, Bostr.26833s0064, Bostr.8819s0074, Bostr.7867s1394, Bostr.10040s0063, Bostr.10040s0141, Bostr.13175s0019, Bostr.10273s0349, Bostr.25542s0139,
Bostr.3148s0146, Bostr.6864s0059, Bostr.26675s0249, Bostr.7867s0145, Bostr.29514s0046, Bostr.27991s0184, Bostr.28625s0133, Bostr.26833s0177, Bostr.29505s0038, Bostr.26833s0808, Bostr.2570s0275, Bostr.7867s1157, Bostr.28625s0075, Bostr.23794s0523, Bostr.26675s0219, Bostr.29044s0023, Bostr.7867s0171, Bostr.25494s0004, Bostr.14216s0004, Bostr.25849s0015, Bostr.2570s0194, Bostr.13404s0080, Bostr.12645s0015, Bostr.15697s0047, Bostr.5022s0036,
Bostr.18351s0255, Bostr.13404s0026, Bostr.5763s0009, Bostr.10273s0247, Bostr.20505s0127, Bostr.11793s0103, Bostr.23794s0387, Bostr.7867s1043, Bostr.3288s0018, Bostr.4824s0015, Bostr.19424s0638, Bostr.7792s0001, Bostr.26959s0137, Bostr.2902s0361, Bostr.26833s0607, Bostr.24399s0045, Bostr.22252s0334, Bostr.29223s0099, Bostr.24513s0076, Bostr.7603s0001, Bostr.20129s0267, Bostr.12659s0130, Bostr.2902s0041, Bostr.27895s0049, Bostr.2902s0330,
Bostr.26833s0761, Bostr.25570s0019, Bostr.19424s0190, Bostr.8819s0134, Bostr.25494s0037, Bostr.13671s0391, Bostr.6251s0151, Bostr.7867s1060, Bostr.13404s0043, Bostr.26527s0293, Bostr.0556s0374, Bostr.23794s0467, Bostr.20129s0384, Bostr.16335s0016, Bostr.7867s0674, Bostr.0597s0184, Bostr.7867s0382, Bostr.25375s0031, Bostr.12302s0158, Bostr.25993s0326, Bostr.7365s0064, Bostr.7903s0058, Bostr.2128s0084, Bostr.20903s0032, Bostr.13158s0246,
Bostr.20129s0395, Bostr.26959s0338, Bostr.7128s0152, Bostr.13129s0062, Bostr.23493s0002, Bostr.23794s0312, Bostr.23794s0065, Bostr.3148s0103, Bostr.20055s0064, Bostr.15774s0088, Bostr.8819s0056, Bostr.26527s0156, Bostr.10040s0244, Bostr.13158s0243, Bostr.1774s0020, Bostr.10058s0030, Bostr.7128s0015, Bostr.18351s0188, Bostr.7867s1006, Bostr.25993s0323, Bostr.10273s0292, Bostr.26833s0555, Bostr.7365s0054, Bostr.5763s0059, Bostr.26527s0338,
Bostr.19424s0300, Bostr.7867s0378, Bostr.24513s0184, Bostr.10040s0124, Bostr.4825s0017, Bostr.26675s0127, Bostr.20129s0279, Bostr.20055s0039, Bostr.25993s0110, Bostr.0124s0093, Bostr.19424s1133, Bostr.9638s0007, Bostr.23794s0149, Bostr.25463s0356, Bostr.20505s0187, Bostr.0568s0138, Bostr.23794s0395, Bostr.24513s0080, Bostr.30275s0254, Bostr.9638s0010, Bostr.0556s0048, Bostr.18351s0212, Bostr.26959s0139, Bostr.29344s0015, Bostr.0568s0365,
Bostr.25993s0424, Bostr.14419s0020, Bostr.0568s0285, Bostr.26326s0118, Bostr.3640s0027, Bostr.15774s0212, Bostr.22157s0156, Bostr.25542s0078, Bostr.0556s0690, Bostr.29505s0022, Bostr.30275s0268, Bostr.23794s0791, Bostr.11214s0003, Bostr.11793s0089, Bostr.7128s0560, Bostr.23794s0873, Bostr.7867s0647, Bostr.2199s0051, Bostr.20129s0222, Bostr.26833s0460, Bostr.7200s0034, Bostr.26833s0509, Bostr.18351s0147, Bostr.0568s0195, Bostr.15697s0337,
Bostr.19424s0221, Bostr.6864s0194, Bostr.2837s0001, Bostr.0124s0161, Bostr.19424s0604, Bostr.13671s0025, Bostr.26326s0032, Bostr.7867s1354, Bostr.7128s0273, Bostr.7867s1571, Bostr.7128s0065, Bostr.15654s0018, Bostr.9638s0072, Bostr.10199s0078, Bostr.22157s0158, Bostr.3148s0065, Bostr.26527s0325, Bostr.23794s0105, Bostr.10273s0153, Bostr.19424s0237, Bostr.7903s0112, Bostr.18351s0170, Bostr.22252s0022, Bostr.0556s0747, Bostr.12659s0069,
Bostr.25993s0607, Bostr.28625s0112, Bostr.20505s0143, Bostr.13208s0044, Bostr.25993s0596, Bostr.10273s0470, Bostr.10040s0009, Bostr.13158s0107, Bostr.10040s0148, Bostr.7305s0074, Bostr.7128s0697, Bostr.28625s0236, Bostr.20129s0100, Bostr.0556s0138, Bostr.12659s0256, Bostr.19424s0391, Bostr.27895s0046, Bostr.18351s0284, Bostr.5325s0024, Bostr.19424s1092, Bostr.26527s0297, Bostr.13129s0054, Bostr.5022s0032, Bostr.23794s0252, Bostr.26527s0291,
Bostr.5022s0007, Bostr.7867s1017, Bostr.25219s0471, Bostr.7128s0393, Bostr.2021s0053, Bostr.26833s0063, Bostr.0597s0110, Bostr.3148s0156, Bostr.9638s0102, Bostr.7867s1118, Bostr.10199s0151, Bostr.2199s0014, Bostr.23794s0707, Bostr.25219s0368, Bostr.3359s0116, Bostr.30271s0001, Bostr.9586s0002, Bostr.25542s0088, Bostr.11903s0002, Bostr.23794s0651, Bostr.4575s0001, Bostr.13129s0028, Bostr.23794s0859, Bostr.7867s0256, Bostr.18351s0041,
Bostr.7867s0262, Bostr.15697s0334, Bostr.26326s0165, Bostr.0556s0146, Bostr.18351s0337, Bostr.8169s0037, Bostr.22252s0291, Bostr.2570s0106, Bostr.10064s0061, Bostr.19424s0277, Bostr.2902s0189, Bostr.19424s1124, Bostr.26959s0233, Bostr.26959s0184, Bostr.19424s0173, Bostr.18351s0409, Bostr.7128s0418, Bostr.0568s0034, Bostr.11793s0110, Bostr.12659s0313, Bostr.15697s0301, Bostr.10273s0400, Bostr.7867s1277, Bostr.18473s0322, Bostr.9600s0030,
Bostr.18473s0203, Bostr.0124s0069, Bostr.29044s0100, Bostr.7867s1594, Bostr.7200s0013, Bostr.29223s0187, Bostr.30057s0010, Bostr.7867s0939, Bostr.9638s0125, Bostr.3148s0249, Bostr.6864s0113, Bostr.26326s0019, Bostr.0556s0785, Bostr.5022s0033, Bostr.5022s0024

Regulon: Bostr.25993s0209 targets
